# Nucleotide excision repair - Zymobacter palmae
KEGG pathway zpl03420
Organism: Zymobacter palmae (Prokaryotes > Bacteria > other Gammaproteobacteria > Zymobacter)
Projected from a reference pathway through KEGG orthologs, so not all of it need apply to this organism.
Class: Genetic Information Processing > Replication and repair

[Genes]
ZBT109_1917: transcription-repair coupling factor [K03723; EC 5.6.2.4]
ZBT109_0340: excinuclease ATPase subunit [K03701]
ZBT109_1472: excinuclease ABC, B subunit [K03702]
ZBT109_0967: nuclease subunit of the excinuclease complex [K03703]
ZBT109_0077: superfamily I DNA and RNA helicases [K03657; EC 5.6.2.4]
ZBT109_1971: superfamily I DNA and RNA helicases [K03657; EC 5.6.2.4]
ZBT109_0828: DNA polymerase I - 3'-5'exonuclease [K02335; EC 2.7.7.7]
ZBT109_1772: NAD-dependent DNA ligase [K01972; EC 6.5.1.2]
